CTP biosynthesis via de novo pathway in Micromonospora taraxaci

Class: Pyrimidine metabolism. Proteins placed by automatic annotation (unreviewed entries).

Sub-pathway: UDP from UMP (UMPK route)
Step 1 of 1: UMP kinase (EC 2.7.4.22). Genes: pyrH (FHU34_115502, A0A561W8B0)
  UMP + ATP = UDP + ADP [RHEA:24400]

Sub-pathway: CTP from UDP
Step 2 of 2: CTP synthase (glutamine hydrolyzing) (EC 6.3.4.2). Genes: pyrG (FHU34_114429, A0A561W5D5)
  UTP + L-glutamine + ATP + H2O = CTP + L-glutamate + ADP + phosphate + 2 H(+) [RHEA:26426]
  L-glutamine + H2O = L-glutamate + NH4(+) [RHEA:15889]
  UTP + NH4(+) + ATP = CTP + ADP + phosphate + 2 H(+) [RHEA:16597]
